# Tyrosine metabolism - Staphylococcus saprophyticus
KEGG pathway ssp00350
Organism: Staphylococcus saprophyticus (Prokaryotes > Bacteria > Bacilli > Staphylococcus)
Derived from the reference map by orthology, which does not show that the pathway is active here.
Class: Metabolism > Amino acid metabolism

## Reactions
L-Tyrosine <=> 3-(4-Hydroxyphenyl)pyruvate. L-Tyrosine + 2-Oxoglutarate <=> 3-(4-Hydroxyphenyl)pyruvate + L-Glutamate (R00734, EC 2.6.1.9). Catalysed by histidinol-phosphate aminotransferase: SSP0428, SSP1995.
Succinate semialdehyde => Succinate. Succinate semialdehyde + NAD+ + H2O <=> Succinate + NADH + H+ (R00713, EC 1.2.1.16). Catalysed by succinate-semialdehyde dehydrogenase / glutarate-semialdehyde dehydrogenase: SSP0188.
Succinate semialdehyde => Succinate. Succinate semialdehyde + NADP+ + H2O <=> Succinate + NADPH + H+ (R00714, EC 1.2.1.16, 1.2.1.79). Catalysed by succinate-semialdehyde dehydrogenase / glutarate-semialdehyde dehydrogenase: SSP0188.
3,4-Dihydroxyphenylethyleneglycol <=> 3,4-Dihydroxymandelaldehyde. 3,4-Dihydroxyphenylethyleneglycol + NAD+ <=> 3,4-Dihydroxymandelaldehyde + NADH + H+ (R04880, EC 1.1.1.1). Catalysed by S-(hydroxymethyl)glutathione dehydrogenase / alcohol dehydrogenase: SSP1623.
